Phospholipid biosynthesis in Hydrogenobacter thermophilus TK-6

Genome GCF_000164905.1 (Aquificota); 6 of 8 orthologous groups present.

- PlsC, 1-acyl-sn-glycerol-3-phosphate acyltransferase (COG0204; EC 2.3.1.51): HYDTH_RS01015 (WP_012962852.1, 829 aa), HYDTH_RS06555 (WP_012963931.1, 212 aa)
  a 1-acyl-sn-glycero-3-phosphate + an acyl-CoA = a 1,2-diacyl-sn-glycero-3-phosphate + CoA
- CdsA, CDP-diglyceride synthetase (COG0575; EC 2.7.7.41): HYDTH_RS09010 (WP_012964419.1, 242 aa)
  a 1,2-diacyl-sn-glycero-3-phosphate + CTP + H(+) = a CDP-1,2-diacyl-sn-glycerol + diphosphate
- Cls, Phosphatidylserine/phosphatidylglycerophosphate/cardiolipin synthase (COG1502; EC 2.7.8.8): HYDTH_RS01150 (WP_012962880.1, 624 aa), HYDTH_RS01455 (WP_012962937.1, 1074 aa), HYDTH_RS09765 (WP_012964446.1, 176 aa)
  a CDP-1,2-diacyl-sn-glycerol + L-serine = a 1,2-diacyl-sn-glycero-3-phospho-L-serine + CMP + H(+)
- PgsA, Phosphatidylglycerophosphate synthase (COG0558; EC 2.7.8.5): HYDTH_RS00420 (WP_012962732.1, 166 aa), HYDTH_RS02565 (WP_012963155.1, 176 aa), HYDTH_RS08210 (WP_012964259.1, 207 aa), HYDTH_RS08610 (WP_012964340.1, 190 aa)
  a CDP-1,2-diacyl-sn-glycerol + sn-glycerol 3-phosphate = a 1,2-diacyl-sn-glycero-3-phospho-(1'-sn-glycero-3'-phosphate) + CMP + H(+)
- PgpA, Phosphatidylglycerophosphatase A (COG1267; EC 3.1.3.27): HYDTH_RS01645 (WP_012962974.1, 143 aa)
  a 1,2-diacyl-sn-glycero-3-phospho-(1'-sn-glycero-3'-phosphate) + H2O = a 1,2-diacyl-sn-glycero-3-phospho-(1'-sn-glycerol) + phosphate
- PgpB, Membrane-associated phospholipid phosphatase (COG0671; EC 3.1.3.27): HYDTH_RS04715 (WP_012963579.1, 174 aa)
  a 1,2-diacyl-sn-glycero-3-phospho-(1'-sn-glycero-3'-phosphate) + H2O = a 1,2-diacyl-sn-glycero-3-phospho-(1'-sn-glycerol) + phosphate
Not found in this genome: PlsB (COG2937), Psd (COG0688)
